Styrene degradation in Anaeromassilibacillus sp. Marseille-P3371 / Clostridia bacterium UC5.1-1E11 (metagenomic species pangenome msp_0370)
Subsystem of Gut microbiome atlas model msp_0370, a genome-scale metabolic model of Anaeromassilibacillus sp. Marseille-P3371 / Clostridia bacterium UC5.1-1E11 (metagenomic species pangenome msp_0370). It holds 4 reactions.
The model file names no subsystems; reactions are grouped by the subsystem or pathway that their identifiers have in BiGG, VMH, KEGG or MetaCyc, so a group may be only a fragment of its pathway.

- H2O + 2-Hydroxy-6-oxoocta-2,4,7-trienoate → H+ + Acrylate + Oxopent-4-enoate in the cytosol. 2-Hydroxy-6-oxoocta-2,4,7-trienoate formylhydrolase (EC 3.7.1.9), no gene assigned.
- Acetate + Lactoyl-CoA ⇌ Acetyl-CoA + L-Lactate in the cytosol. rxn03798 (EC 2.8.3.1), no gene assigned.
- H2O + Acrylamide → NH3 + Acrylate in the cytosol. AMID5 (EC 3.5.1.4), no gene assigned.
- NH3 + PACT → 2 H2O + H+ + Benzyl cyanide in the cytosol. phenylacetonitrile aminohydrolase (EC 3.5.5.1), no gene assigned.